Organism: Arabidopsis thaliana
Source: MapMan bin assignment (Mercator4 X4, Ensembl Plants 39)

Genes assigned to this bin (5):
- APT1 (adenine phosphoribosyl transferase 1)
- APT2 (adenine phosphoribosyl transferase 2)
- APT3 (adenine phosphoribosyl transferase 3)
- APT4 (adenine phosphoribosyl transferase 4)
- APT5 (adenine phosphoribosyltransferase 5)

MapMan bin: Nucleotide metabolism > purines > salvage pathway > adenine phosphoribosyltransferase
Identifier: 6.1.4.1
Parent bin: Nucleotide metabolism > purines > salvage pathway
